# Cell cycle organisation > DNA replication > initiation > replicated DNA checkpoint protein (TopBP1)

Organism: Panicum hallii
Source: MapMan bin assignment (PLAZA 5.0)

Genes assigned to this bin (2):
- Pahal.2G497700
- Pahal.9G493600

Identifier: 13.2.2.4
Parent bin: Cell cycle organisation > DNA replication > initiation
